Regulon: 474413 targets
Species: Arabidopsis lyrata
Database: PlantRegMap
Method: promoter scan with the factor's binding motif, no further support

Genes with the motif in their promoter (172):
313509, 313871, 318977, 319309, 320708, 321975, 324226, 324227, 327036, 329468, 332532, 334407, 338919, 342282, 342844, 343018, 345267, 347878, 348948, 352427, 353057, 356111, 359535, 359772, 359775,
470048, 470601, 471128, 471257, 472067, 472250, 472578, 472688, 474220, 474221, 475062, 475592, 475803, 475928, 476336, 476373, 477608, 478382, 478461, 478462, 478506, 480033, 480195, 480711, 481013,
481274, 481731, 481735, 483116, 484188, 484297, 484507, 484581, 484606, 484951, 485546, 486516, 486577, 486578, 486804, 486956, 487310, 487312, 489106, 489176, 489237, 489454, 489599, 489844, 489853,
490216, 490831, 491087, 491427, 491947, 492640, 494098, 494390, 494864, 495010, 495196, 495247, 495692, 496665, 496787, 496882, 888000, 888459, 891747, 895207, 896727, 897056, 898723, 899003, 904152,
904577, 905293, 909859, 909905, 911073, 914784, 915611, 916513, 916756, 917668, 918667, 918702, 919411, 919978, 921620, 921865, 922188, 922901, 923351, 924267, 924379, 925053, 926427, 927592, 927888,
927901, 928415, 928513, 928939, 929620, 929738, 930513, 931324, 932761, 933209, 933612, 933697, 933769, 933837, 933914, 934779, 934955, 936911, 936983, 937568, 937726, 937830, 939011, 939108, 939192,
939577, 939860, 940650, 943306, 944495, 944937, 945508, 945904, 948458, 949011, 949143, 949461, 949599, 950105, 950480, 950583, 950964, 951478, 951508, 952190, 952197, 952586
